Thiamine diphosphate biosynthesis in Anaerocolumna xylanovorans DSM 12503

Class: Cofactor biosynthesis. Proteins placed by automatic annotation (unreviewed entries).

Sub-pathway: 4-methyl-5-(2-phosphoethyl)-thiazole from 5-(2-hydroxyethyl)-4-methylthiazole
Step 1 of 1: hydroxyethylthiazole kinase (EC 2.7.1.50). Genes: thiM (SAMN02745217_03654, A0A1M7YIH6)
  5-(2-hydroxyethyl)-4-methylthiazole + ATP = 4-methyl-5-(2-phosphooxyethyl)-thiazole + ADP + H(+) [RHEA:24212]

Sub-pathway: thiamine phosphate from 4-amino-2-methyl-5-diphosphomethylpyrimidine and 4-methyl-5-(2-phosphoethyl)-thiazole
Step 1 of 1: thiamine phosphate synthase (EC 2.5.1.3). Genes: thiE (SAMN02745217_03653, A0A1M7YIK1)
  4-methyl-5-(2-phosphooxyethyl)-thiazole + 4-amino-2-methyl-5-(diphosphooxymethyl)pyrimidine + H(+) = thiamine phosphate + diphosphate [RHEA:22328]
  2-[(2R,5Z)-2-carboxy-4-methylthiazol-5(2H)-ylidene]ethyl phosphate + 4-amino-2-methyl-5-(diphosphooxymethyl)pyrimidine + 2 H(+) = thiamine phosphate + CO2 + diphosphate [RHEA:47844]
  2-(2-carboxy-4-methylthiazol-5-yl)ethyl phosphate + 4-amino-2-methyl-5-(diphosphooxymethyl)pyrimidine + 2 H(+) = thiamine phosphate + CO2 + diphosphate [RHEA:47848]

Not placed at a step:
Member: tRNA uracil 4-sulfurtransferase (EC 2.8.1.4). Genes: thiI (SAMN02745217_04428, A0A1M7YMV9)
  [ThiI sulfur-carrier protein]-S-sulfanyl-L-cysteine + a uridine in tRNA + 2 reduced [2Fe-2S]-[ferredoxin] + ATP + H(+) = [ThiI sulfur-carrier protein]-L-cysteine + a 4-thiouridine in tRNA + 2 oxidized [2Fe-2S]-[ferredoxin] + AMP + diphosphate [RHEA:24176]
  [ThiS sulfur-carrier protein]-C-terminal Gly-Gly-AMP + S-sulfanyl-L-cysteinyl-[cysteine desulfurase] + AH2 = [ThiS sulfur-carrier protein]-C-terminal-Gly-aminoethanethioate + L-cysteinyl-[cysteine desulfurase] + A + AMP + 2 H(+) [RHEA:43340]
